CDP-diacylglycerol biosynthesis in Mycobacterium engbaekii

Class: Phospholipid metabolism. Proteins placed by automatic annotation (unreviewed entries).

Sub-pathway: CDP-diacylglycerol from sn-glycerol 3-phosphate
Step 3 of 3: phosphatidate cytidylyltransferase (EC 2.7.7.41). Genes: AWC02_20330 (A0A1X1T5E6)
  a 1,2-diacyl-sn-glycero-3-phosphate + CTP + H(+) = a CDP-1,2-diacyl-sn-glycerol + diphosphate [RHEA:16229]
